# DNA replication - Entamoeba histolytica
KEGG pathway ehi03030
Organism: Entamoeba histolytica (Eukaryotes > Protists > Amoebozoa > Entamoeba)
Projected from a reference pathway through KEGG orthologs, so not all of it need apply to this organism.
Class: Genetic Information Processing > Replication and repair

A complex network of interacting proteins and enzymes is required for DNA replication. Generally, DNA replication follows a multistep enzymatic pathway. At the DNA replication fork, a DNA helicase (DnaB or MCM complex) precedes the DNA synthetic machinery and unwinds the duplex parental DNA in cooperation with the SSB or RPA. On the leading strand, replication occurs continuously in a 5 to 3 direction, whereas on the lagging strand, DNA replication occurs discontinuously by synthesis and joining of short Okazaki fragments. In prokaryotes, the leading strand replication apparatus consists of a DNA polymerase (pol III core), a sliding clamp (beta), and a clamp loader (gamma delta complex). The DNA primase (DnaG) is needed to form RNA primers. Normally, during replication of the lagging-strand DNA template, an RNA primer is removed either by an RNase H or by the 5 to 3 exonuclease activity of DNA pol I, and the DNA ligase joins the Okazaki fragments. In eukaryotes, three DNA polymerases (alpha, delta, and epsilon) have been identified. DNA primase forms a permanent complex with DNA polymerase alpha. PCNA and RFC function as a clamp and a clamp loader. FEN 1 and RNase H1 remove the RNA from the Okazaki fragments and DNA ligase I joins the DNA.

Genes
- 53.t00034 (EHI_006690): DNA polymerase delta catalytic subunit [K02327; EC 2.7.7.7]
- 4.t00129 (EHI_010140): DNA primase small subunit [K02684; EC 2.7.7.102]
- 189.t00014 (EHI_024480): hypothetical protein [K10744]
- 11.t00009 (EHI_042240): ribonuclease [K03469; EC 3.1.26.4]
- 234.t00004 (EHI_062980): replication factor A protein 1 [K07466]
- 393.t00005 (EHI_069980): DNA replication licensing factor [K02209; EC 5.6.2.3]
- 318.t00007 (EHI_081730): activator 1 subunit [K10756]
- 36.t00028 (EHI_084700): RNase HI large subunit [K10743; EC 3.1.26.4]
- 180.t00016 (EHI_086540): Activator 1 40 kDa subunit [K10755]
- 173.t00009 (EHI_099740): FEN-1 nuclease [K04799; EC 3.1.-.-]
- 173.t00021 (EHI_099850): replication factor C familiy protein [K10756]
- 300.t00001 (EHI_103530): DNA primase small subunit [K02684; EC 2.7.7.102]
- 85.t00006 (EHI_103600): DNA replication licensing factor MCM3 [K02541; EC 5.6.2.3]
- 1.t00017 (EHI_111060): DNA ligase [K10747; EC 6.5.1.1, 6.5.1.6, 6.5.1.7]
- 18.t00056 (EHI_117970): DNA replication licensing factor [K02540; EC 5.6.2.3]
- 62.t00007 (EHI_118870): DNA replication licensing factor [K02542; EC 5.6.2.3]
- 161.t00010 (EHI_128450): proliferating cell nuclear antigen [K04802]
- EHI_134360: ribonuclease H2 subunit A [K10743; EC 3.1.26.4]
- EHI_141410: hypothetical protein [K02328]
- 276.t00004 (EHI_147000): hypothetical protein [K10739]
- 51.t00007 (EHI_147530): DNA primase large subunit [K02685]
- 2.t00064 (EHI_151520): DNA polymerase alpha catalytic subunit [K02320; EC 2.7.7.7]
- 198.t00011 (EHI_158110): DNA replication licensing factor [K02210; EC 5.6.2.3]
- 277.t00004 (EHI_158610): Activator 1 140 kDa subunit [K10754]
- 44.t00003 (EHI_167150): Replication factor C subunit 4 [K10755]
- 73.t00009 (EHI_175240): activator 1 subunit [K10756]
- 345.t00011 (EHI_187720): DNA replication licensing factor [K02212; EC 5.6.2.3]
